L-proline biosynthesis in Brachypodium distachyon

Class: Amino-acid biosynthesis. Proteins placed by automatic annotation (unreviewed entries).

Sub-pathway: L-glutamate 5-semialdehyde from L-glutamate
Step 2 of 2: glutamate-5-semialdehyde dehydrogenase (EC 1.2.1.41); glutamate 5-kinase (EC 2.7.2.11). Genes: LOC100822226 (I1HIU3), LOC100823447 (I1HTD4)
  L-glutamate 5-semialdehyde + phosphate + NADP(+) = L-glutamyl 5-phosphate + NADPH + H(+) [RHEA:19541]
  L-glutamate + ATP = L-glutamyl 5-phosphate + ADP [RHEA:14877]

Sub-pathway: L-proline from L-glutamate 5-semialdehyde
Step 1 of 1: pyrroline-5-carboxylate reductase (EC 1.5.1.2). Genes: LOC100832429 (I1HV71)
  L-proline + NAD(+) = (S)-1-pyrroline-5-carboxylate + NADH + 2 H(+) [RHEA:14105]
  L-proline + NADP(+) = (S)-1-pyrroline-5-carboxylate + NADPH + 2 H(+) [RHEA:14109]

Not placed at a step:
Other members. Genes: BRADI_1g13827v3 (A0A0Q3RM53)
